UDP-alpha-D-glucuronate biosynthesis in Bacillus salacetis

Class: Nucleotide-sugar biosynthesis. Proteins placed by automatic annotation (unreviewed entries).

Sub-pathway: UDP-alpha-D-glucuronate from UDP-alpha-D-glucose
Step 1 of 1: UDP-glucose 6-dehydrogenase (EC 1.1.1.22). Genes: D3H55_22295 (A0A3A1QTC1), D3H55_06205 (A0A3A1R6X2)
  UDP-alpha-D-glucose + 2 NAD(+) + H2O = UDP-alpha-D-glucuronate + 2 NADH + 3 H(+) [RHEA:23596]
